Organism: Neptunomonas qingdaonensis. Proteins placed by automatic annotation (unreviewed entries).

Member: anhydro-N-acetylmuramic acid kinase (EC 2.7.1.170). Genes: anmK (SAMN05216175_12048, A0A1I2VXG8)
  1,6-anhydro-N-acetyl-beta-muramate + ATP + H2O = N-acetyl-D-muramate 6-phosphate + ADP + H(+) [RHEA:24952]

Pathway: 1,6-anhydro-N-acetylmuramate degradation (amino-sugar metabolism) in Neptunomonas qingdaonensis.
